Nitrogen metabolism in Lyngbya sp. PCC 8106
Subsystem of Lyngbya_sp__PCC_8106_net_KBase_model (jackmeersman/ComputationalBiologyResearch), a genome-scale metabolic model of Lyngbya sp. PCC 8106. It holds 5 reactions and 9 genes.
The model file names no subsystems; reactions are grouped by the subsystem or pathway that their identifiers have in BiGG, VMH, KEGG or MetaCyc, so a group may be only a fragment of its pathway.

reaction | equation | compartment | EC | gene rule | PMID
rxn00102_c0: carbonate hydro lyase carbon dioxide forming | H+ + H2CO3 ⇌ H2O + CO2 | cytosol_0 | 4.2.1.1 | kb|g.761.peg.1936 or kb|g.761.peg.5433 or kb|g.761.peg.5496 | -
rxn00109_c0: ammonia NAD oxidoreductase | H2O + NAD + NH3 ⇌ NADH + 2 H+ + Hydroxylamine | cytosol_0 | 1.7.1.10, 1.7.99.1 | kb|g.761.peg.2066 | -
rxn00568_c0: ammonium-hydroxide:NADP+ oxidoreductase | 3 NADH + 5 H+ + Nitrite → 2 H2O + 3 NAD + NH3 | cytosol_0 | 1.6.6.-, 1.7.1.15, 1.7.1.4 | kb|g.761.peg.384 | -
rxn05893_c0: Ammonia:ferredoxin oxidoreductase | 2 H2O + NH3 + 6 Oxidizedferredoxin ⇌ 8 H+ + Nitrite + 6 Reducedferredoxin | cytosol_0 | 1.7.7.1 | kb|g.761.peg.457 | -
rxn06874_c0: reduced ferredoxin:dinitrogen oxidoreductase (ATP-hydrolysing) | 16 H2O + 16 ATP + N2 + 8 Reducedferredoxin ⇌ 16 ADP + 16 Phosphate + 2 NH3 + 6 H+ + 8 Oxidizedferredoxin + H2 | cytosol_0 | 1.18.6.1 | ((kb|g.761.peg.1682)) or ((kb|g.761.peg.1360)) or ((kb|g.761.peg.1280)) | -

Genes: kb|g.761.peg.384, kb|g.761.peg.1936, kb|g.761.peg.5433, kb|g.761.peg.5496, kb|g.761.peg.2066, kb|g.761.peg.457, kb|g.761.peg.1682, kb|g.761.peg.1360, kb|g.761.peg.1280